RLF: predicted functional interactions
Reactome functional interaction network. Organism: Homo sapiens.

RLF has a predicted functional interaction (classifier score) with CRX (0.91), FEV (0.91), KLF16 (0.93), KLF8 (0.91), NFIB (0.91), NFIC (0.91), NFIX (0.91), RNF4 (0.91), TEAD1 (0.91), ZNF280D (0.91), ZNF292 (0.88), ZNF644 (0.95), ZNF654 (0.88).